Carbohydrate-active enzymes of one genome, by CAZy family (locus or protein name [GenBank protein]).
Glycoside Hydrolases (GH) in 25 proteins; GlycosylTransferases (GT) in 24 proteins; Carbohydrate-Binding Modules (CBM) in 4 proteins

GH1
  ICI50_06195 [QNT45103.1]
  ICI50_07110 [QNT43605.1]
GH2
  ICI50_03280 [QNT44727.1]
GH3
  ICI50_06870 [QNT43561.1]
GH4
  ICI50_08815 [QNT43898.1]
GH13
  ICI50_09645 [QNT44050.1]
  ICI50_05305 (TreC) [QNT45056.1]
GH25
  ICI50_04900 [QNT44991.1]
  ICI50_09895 [QNT44095.1]
  ICI50_03960 [QNT44827.1]
  ICI50_07640 [QNT43705.1]
GH31
  ICI50_09365 [QNT43999.1]
  ICI50_00760 [QNT44317.1]
GH32
  ICI50_02195 [QNT44572.1]
  ICI50_08285 [QNT43811.1]
GH36
  ICI50_03335 [QNT44737.1]
GH65
  ICI50_09635 [QNT44048.1]
GH73
  ICI50_01115 [QNT44375.1]
  ICI50_08170 [QNT43793.1]
GH170
  ICI50_09785 [QNT44074.1]
  ICI50_08370 [QNT43823.1]
  ICI50_04495 [QNT44918.1]
GT2
  ICI50_09075 [QNT43944.1]
  ICI50_09080 [QNT43945.1]
  ICI50_00660 [QNT44298.1]
  ICI50_06700 [QNT43531.1]
  ICI50_06650 [QNT43524.1]
GT4
  ICI50_02615 [QNT44619.1]
  ICI50_08215 [QNT43801.1]
  ICI50_09070 [QNT43943.1]
  ICI50_09090 [QNT43947.1]
  ICI50_09085 [QNT43946.1]
  ICI50_02620 [QNT44620.1]
GT5
  ICI50_07310 (GlgA) [QNT43642.1]
GT8
  ICI50_00440 [QNT44257.1]
  ICI50_00435 [QNT44256.1]
  ICI50_00445 [QNT44258.1]
GT26
  ICI50_08220 [QNT43802.1]
GT28
  ICI50_06560 (MurG) [QNT43506.1]
GT32
  ICI50_08185 [QNT43795.1]
  ICI50_09055 (fragment) [QNT43941.1]
GT35
  ICI50_07305 [QNT43641.1]
GT51
  ICI50_04805 [QNT44976.1]
  ICI50_02895 [QNT44657.1]
GT119
  ICI50_06440 [QNT43482.1]
  ICI50_06890 [QNT43565.1]
CBM34+GH13
  ICI50_07300 [QNT43640.1]
  ICI50_09640 [QNT44049.1]
CBM48+GH13
  ICI50_07325 (GlgB) [QNT43645.1]
CBM50
  ICI50_05815 [QNT43373.1]

Name of this entry: Lactobacillus kefiranofaciens 1207.